Pyrimidine synthesis in Sinobacterium caligoides DSM 100316
Subsystem of AGORA2 Sinobacterium caligoides DSM 100316, a genome-scale metabolic model of Sinobacterium caligoides DSM 100316, version 2.01. It holds 9 reactions and 25 genes.

1. Carbamoyl-Phosphate Synthase (Glutamine-Hydrolysing) (CBPS), EC 6.3.5.5
   2 ATP + L-glutamine + H2O + Bicarbonate -> 2 ADP + Carbamoyl phosphate + L-glutamate + 2 H+ + phosphate  (cytosol)
   Genes: Sinobacterium_caligoides_DSM_100316__.RAST.CDS.3525 and Sinobacterium_caligoides_DSM_100316__.RAST.CDS.3526
   Rhea 18636; KEGG R00575; MetaNetX MNXR96485

2. aspartate carbamoyltransferase (ASPCT), EC 2.1.3.2
   L-aspartate + Carbamoyl phosphate -> N-Carbamoyl-L-aspartate + H+ + phosphate  (cytosol)
   Genes: Sinobacterium_caligoides_DSM_100316__.RAST.CDS.803 or Sinobacterium_caligoides_DSM_100316__.RAST.CDS.802
   Rhea 20016; KEGG R01397; MetaNetX MNXR96080

3. Dihydroorotase (DHORTS), EC 3.5.2.3
   (S)-dihydroorotate + H2O <-> N-Carbamoyl-L-aspartate + H+  (cytosol)
   Genes: Sinobacterium_caligoides_DSM_100316__.RAST.CDS.3685 or Sinobacterium_caligoides_DSM_100316__.RAST.CDS.1578
   Rhea 24299; KEGG R01993; MetaNetX MNXR97428

4. CTP Synthase (Glutamine) (CTPS2), EC 6.3.4.2
   ATP + L-glutamine + H2O + UTP -> ADP + CTP + L-glutamate + 2 H+ + phosphate  (cytosol)
   Genes: Sinobacterium_caligoides_DSM_100316__.RAST.CDS.1475
   Rhea 26429; KEGG R00573; MetaNetX MNXR96945

5. dihydoorotic acid dehydrogenase (quinone8) (DHORD2), EC 1.3.5.2
   (S)-dihydroorotate + Ubiquinone-8 -> Orotate + Ubiquinol-8  (cytosol)
   Genes: (Sinobacterium_caligoides_DSM_100316__.RAST.CDS.1913 and unknown gene) or Sinobacterium_caligoides_DSM_100316__.RAST.CDS.483
   MetaNetX MNXR68704

6. Orotidine-5-phosphate pyrophosphate phosphoribosyltransferase (OROTPT), EC 2.4.2.10
   Orotate + 5-Phospho-alpha-D-ribose 1-diphosphate -> Orotidine 5-phosphate + Diphosphate  (cytosol)
   Genes: Sinobacterium_caligoides_DSM_100316__.RAST.CDS.3478
   MetaNetX MNXR69599

7. Orotidine-5-Phosphate Decarboxylase (OMPDC), EC 4.1.1.23
   H+ + Orotidine 5-phosphate -> CO2 + UMP  (cytosol)
   Genes: Sinobacterium_caligoides_DSM_100316__.RAST.CDS.628
   Rhea 11599; KEGG R00965; MetaNetX MNXR102190

8. dihydroorotic acid (menaquinone-8) (DHORD5), EC 1.3.5.2
   (S)-dihydroorotate + Menaquinone 8 -> Menaquinol 8 + Orotate  (cytosol)
   Genes: (Sinobacterium_caligoides_DSM_100316__.RAST.CDS.1913 and unknown gene) or Sinobacterium_caligoides_DSM_100316__.RAST.CDS.483
   MetaNetX MNXR26702

9. yUMP synthetase (YUMPS), EC 4.2.1.70
   alpha-D-Ribose 5-phosphate + uracil <-> H2O + Pseudouridine 5-phosphate  (cytosol)
   Genes: (Sinobacterium_caligoides_DSM_100316__.RAST.CDS.3512 and (Sinobacterium_caligoides_DSM_100316__.RAST.CDS.2306 or Sinobacterium_caligoides_DSM_100316__.RAST.CDS.2312 or Sinobacterium_caligoides_DSM_100316__.RAST.CDS.2709)) or (Sinobacterium_caligoides_DSM_100316__.RAST.CDS.216 and Sinobacterium_caligoides_DSM_100316__.RAST.CDS.1321 and (Sinobacterium_caligoides_DSM_100316__.RAST.CDS.1899 or Sinobacterium_caligoides_DSM_100316__.RAST.CDS.3126 or Sinobacterium_caligoides_DSM_100316__.RAST.CDS.1596) and (Sinobacterium_caligoides_DSM_100316__.RAST.CDS.1370 or Sinobacterium_caligoides_DSM_100316__.RAST.CDS.348 or Sinobacterium_caligoides_DSM_100316__.RAST.CDS.112) and Sinobacterium_caligoides_DSM_100316__.RAST.CDS.2808 and Sinobacterium_caligoides_DSM_100316__.RAST.CDS.22)
   MetaNetX MNXR70083

Genes: Sinobacterium_caligoides_DSM_100316__.RAST.CDS.803, Sinobacterium_caligoides_DSM_100316__.RAST.CDS.802, Sinobacterium_caligoides_DSM_100316__.RAST.CDS.3525, Sinobacterium_caligoides_DSM_100316__.RAST.CDS.3526, Sinobacterium_caligoides_DSM_100316__.RAST.CDS.1475, Sinobacterium_caligoides_DSM_100316__.RAST.CDS.1913, Sinobacterium_caligoides_DSM_100316__.RAST.CDS.483, Sinobacterium_caligoides_DSM_100316__.RAST.CDS.3685, Sinobacterium_caligoides_DSM_100316__.RAST.CDS.1578, Sinobacterium_caligoides_DSM_100316__.RAST.CDS.628, Sinobacterium_caligoides_DSM_100316__.RAST.CDS.3478, Sinobacterium_caligoides_DSM_100316__.RAST.CDS.3512, Sinobacterium_caligoides_DSM_100316__.RAST.CDS.2306, Sinobacterium_caligoides_DSM_100316__.RAST.CDS.2312, Sinobacterium_caligoides_DSM_100316__.RAST.CDS.2709, Sinobacterium_caligoides_DSM_100316__.RAST.CDS.216, Sinobacterium_caligoides_DSM_100316__.RAST.CDS.1321, Sinobacterium_caligoides_DSM_100316__.RAST.CDS.1899, Sinobacterium_caligoides_DSM_100316__.RAST.CDS.3126, Sinobacterium_caligoides_DSM_100316__.RAST.CDS.1596, Sinobacterium_caligoides_DSM_100316__.RAST.CDS.1370, Sinobacterium_caligoides_DSM_100316__.RAST.CDS.348, Sinobacterium_caligoides_DSM_100316__.RAST.CDS.112, Sinobacterium_caligoides_DSM_100316__.RAST.CDS.2808, Sinobacterium_caligoides_DSM_100316__.RAST.CDS.22